Pathway: Vancomycin resistance - Mobiluncus curtisii
KEGG pathway mcu01502
Organism: Mobiluncus curtisii (Prokaryotes > Bacteria > Actinomycetota > Mobiluncus)
Projected from a reference pathway through KEGG orthologs, so not all of it need apply to this organism.
Class: Human Diseases > Drug resistance: antimicrobial

[Genes]
* HMPREF0573_11194: D-ala D-ala ligase N-terminal domain protein [K01921; EC 6.3.2.4]
* alr (HMPREF0573_10288): alanine racemase [K01775; EC 5.1.1.1]
* murF (HMPREF0573_11578): UDP-N-acetylmuramoyl-tripeptide--D-alanyl-D-alanine ligase [K01929; EC 6.3.2.10]
* mraY (HMPREF0573_11579): phospho-N-acetylmuramoyl-pentapeptide-transferase [K01000; EC 2.7.8.13]
* HMPREF0573_11582: putative undecaprenyldiphospho-muramoylpentapeptide beta-N-acetylglucosaminyltransferase [K02563; EC 2.4.1.227]
